Organism: Endomicrobium proavitum Rsa215, genome GCF_001027545.1 (Other_Bacteria); 5 of 6 orthologous groups of one pathway present.

- GlnA, Glutamine synthetase (COG0174; EC 6.3.1.2): Epro_RS01900 (WP_052570060.1, 442 aa)
- GltB1, Glutamate synthase domain 1 (COG0067; EC 1.4.1.13): Epro_RS01875 (WP_052570049.1, 363 aa)
- GltB2, Glutamate synthase domain 2 (COG0069; EC 1.4.1.13): Epro_RS01880 (WP_052570051.1, 501 aa)
- GltB3, Glutamate synthase domain 3 (COG0070; EC 1.4.1.13): Epro_RS01895 (WP_052570058.1, 244 aa)
- GltD, NADPH-dependent glutamate synthase small chain (COG0493; EC 1.4.1.13): Epro_RS01270 (WP_052569841.1, 471 aa)
Not found in this genome: GdhA (COG0334)

Pathway or system: Glutamine biosynthesis.
